# Amino sugar and nucleotide sugar metabolism - Flavobacterium pallidum
KEGG pathway fpal00520
Organism: Flavobacterium pallidum (Prokaryotes > Bacteria > Bacteroidota > Flavobacterium)
Genes are placed on KEGG's reference pathway by orthology. The organism may not use every step.
Class: Metabolism > Glycan biosynthesis and metabolism

## GDP-Man biosynthesis, Fru-6P => GDP-Man (module M01000, complete in this genome)
Step 1: D-Fructose 6-phosphate <=> D-Mannose 6-phosphate. D-Mannose 6-phosphate <=> D-Fructose 6-phosphate (R00772, EC 5.3.1.8). Catalysed by mannose-6-phosphate isomerase: HYN49_07190.
Step 2: D-Mannose 6-phosphate <=> D-Mannose 1-phosphate (R01818, EC 5.4.2.8). Catalysed by phosphomannomutase: glmM (HYN49_10175).
Step 3: D-Mannose 1-phosphate <=> GDP-mannose. GTP + D-Mannose 1-phosphate <=> Diphosphate + GDP-mannose (R00885, EC 2.7.7.13). Catalysed by mannose-1-phosphate guanylyltransferase: HYN49_06570.

## UDP-Gal biosynthesis, Gal => UDP-Gal (module M00554, complete in this genome)
Step 1: alpha-D-Galactose => alpha-D-Galactose 1-phosphate. ATP + alpha-D-Galactose <=> ADP + alpha-D-Galactose 1-phosphate (R01092, EC 2.7.1.6). Catalysed by galactokinase: galK (HYN49_05180).
Step 2: alpha-D-Galactose 1-phosphate <=> UDP-alpha-D-galactose. UDP-glucose + alpha-D-Galactose 1-phosphate <=> D-Glucose 1-phosphate + UDP-alpha-D-galactose (R00955, EC 2.7.7.12). Catalysed by UDPglucose--hexose-1-phosphate uridylyltransferase: HYN49_05175.

## UDP-GlcA/GalA biosynthesis, UDP-Glc => UDP-GlcA => UDP-GalA (module M00999, complete in this genome)
Step 1: UDP-glucose => UDP-glucuronate. UDP-glucose + H2O + 2 NAD+ <=> UDP-glucuronate + 2 NADH + 2 H+ (R00286, EC 1.1.1.22). Catalysed by UDPglucose 6-dehydrogenase: HYN49_00375.
Step 2: UDP-glucuronate <=> UDP-D-galacturonate (R01385, EC 5.1.3.6). Catalysed by UDP-glucuronate 4-epimerase: HYN49_00270.

## UDP-MurNAc biosynthesis, Fru-6P => UDP-MurNAc (module M00995, partly present)
Step 1: D-Fructose 6-phosphate => D-Glucosamine 6-phosphate. L-Glutamine + D-Fructose 6-phosphate <=> L-Glutamate + D-Glucosamine 6-phosphate (R00768, EC 2.6.1.16). Catalysed by glutamine---fructose-6-phosphate transaminase (isomerizing): glmS (HYN49_05130).
Step 2: D-Glucosamine 6-phosphate <=> alpha-D-Glucosamine 1-phosphate. Reaction R02060. No gene is listed for this step.
Step 3: alpha-D-Glucosamine 1-phosphate => N-Acetyl-alpha-D-glucosamine 1-phosphate. Reaction R05332. No gene is listed for this step.
Step 4: N-Acetyl-alpha-D-glucosamine 1-phosphate => UDP-N-acetyl-alpha-D-glucosamine. Reaction R00416. No gene is listed for this step.
Step 5: UDP-N-acetyl-alpha-D-glucosamine => UDP-N-acetyl-3-(1-carboxyvinyl)-D-glucosamine. Phosphoenolpyruvate + UDP-N-acetyl-alpha-D-glucosamine <=> UDP-N-acetyl-3-(1-carboxyvinyl)-D-glucosamine + Orthophosphate (R00660, EC 2.5.1.7). Catalysed by UDP-N-acetylglucosamine 1-carboxyvinyltransferase: murA (HYN49_14955).
Step 6: UDP-N-acetyl-3-(1-carboxyvinyl)-D-glucosamine => UDP-N-acetylmuramate. UDP-N-acetylmuramate + NAD+ <=> UDP-N-acetyl-3-(1-carboxyvinyl)-D-glucosamine + NADH + H+ (R03191, EC 1.3.1.98). Catalysed by UDP-N-acetylmuramate dehydrogenase: HYN49_07945. Alternatively: UDP-N-acetylmuramate + NADP+ <=> UDP-N-acetyl-3-(1-carboxyvinyl)-D-glucosamine + NADPH + H+ (R03192, EC 1.3.1.98). Catalysed by UDP-N-acetylmuramate dehydrogenase: HYN49_07945.

## Further reactions
- 1,6-Anhydro-N-acetyl-beta-muramate => N-Acetylmuramic acid 6-phosphate. ATP + 1,6-Anhydro-N-acetyl-beta-muramate + H2O <=> ADP + N-Acetylmuramic acid 6-phosphate (R12755, EC 2.7.1.170). Catalysed by anhydro-N-acetylmuramic acid kinase: HYN49_06405.
- UDP-glucose <=> UDP-alpha-D-galactose (R00291, EC 5.1.3.2). Catalysed by UDP-glucose 4-epimerase: galE (HYN49_01685).
- UDP-N-acetyl-alpha-D-glucosamine <=> UDP-N-acetyl-D-galactosamine (R00418, EC 5.1.3.7). Catalysed by UDP-N-acetylglucosamine/UDP-N-acetyl-alpha-D-glucosaminouronate 4-epimerase: HYN49_00385.
- UDP-N-acetyl-alpha-D-glucosamine <=> UDP-N-acetyl-D-mannosamine (R00420, EC 5.1.3.14). Catalysed by UDP-N-acetylglucosamine 2-epimerase (non-hydrolysing): HYN49_03705.
- Chitobiose => N-Acetyl-D-glucosamine. Chitobiose + H2O <=> 2 N-Acetyl-D-glucosamine (R00022, EC 3.2.1.52). Catalysed by hexosaminidase: HYN49_06070.
- N-Acetylmuramic acid 6-phosphate <=> N-Acetyl-D-glucosamine 6-phosphate. (R)-Lactate + N-Acetyl-D-glucosamine 6-phosphate <=> N-Acetylmuramic acid 6-phosphate + H2O (R08555, EC 4.2.1.126). Catalysed by N-acetylmuramic acid 6-phosphate etherase: murQ (HYN49_12140).
- alpha-D-Glucose 6-phosphate <=> beta-D-Fructose 6-phosphate (R02740, EC 5.3.1.9). Catalysed by glucose-6-phosphate isomerase: HYN49_03140.
- alpha-D-Glucose 6-phosphate <=> D-Fructose 6-phosphate (R13199, EC 5.3.1.9). Catalysed by glucose-6-phosphate isomerase: HYN49_03140.
- D-Glucose 1-phosphate <=> ADP-glucose. ATP + D-Glucose 1-phosphate <=> Diphosphate + ADP-glucose (R00948, EC 2.7.7.27). Catalysed by glucose-1-phosphate adenylyltransferase: HYN49_09705.
- 1,4-beta-D-Xylan => D-Xylose. D-Xylose + 1,4-beta-D-Xylan <=> 1,4-beta-D-Xylan + H2O (R01433, EC 3.2.1.37). Catalysed by xylan 1,4-beta-xylosidase: HYN49_12970.
- GDP-L-fucose <=> GDP-4-dehydro-6-deoxy-D-mannose. GDP-L-fucose + NADP+ <=> GDP-4-dehydro-6-deoxy-D-mannose + NADPH + H+ (R05692, EC 1.1.1.271). Catalysed by GDP-L-fucose synthase: HYN49_06910.

## Other genes on the map
- HYN49_01695: transcriptional regulator [K13017; EC 2.6.1.98]
- HYN49_00380: nucleotide sugar dehydrogenase [K02474; EC 1.1.1.136, 1.1.1.-]
- pseB (HYN49_00355): UDP-N-acetylglucosamine 4,6-dehydratase (inverting) [K15894; EC 4.2.1.115]
- pseG (HYN49_00325): UDP-2,4-diacetamido-2,4, 6-trideoxy-beta-L-altropyranose hydrolase [K15897; EC 3.6.1.57]
- pseI (HYN49_00315): pseudaminic acid synthase [K15898; EC 2.5.1.97]
- neuC (HYN49_06985): UDP-N-acetylglucosamine 2-epimerase (hydrolyzing) [K18429; EC 3.2.1.184]
- HYN49_06980: N-acetylneuraminate synthase [K18430; EC 2.5.1.101]
- gmd (HYN49_06920): GDP-mannose 4,6-dehydratase [K01711; EC 4.2.1.47]
- HYN49_06915: DegT/DnrJ/EryC1/StrS aminotransferase [K12452; EC 1.17.1.1]
- HYN49_06960: NAD-dependent epimerase [K12454; EC 5.1.3.10]

## Modules complete in this genome
- UDP-Gal biosynthesis, Gal => UDP-Gal (M00554)
- UDP-GlcA/GalA biosynthesis, UDP-Glc => UDP-GlcA => UDP-GalA (M00999)
- GDP-Man biosynthesis, Fru-6P => GDP-Man (M01000)
